Organism: Anacardium occidentale
Source: CashewCyc enzyme list, placed on PMN pathways by enzyme name (computationally predicted pathway/genome database)

Reaction steps:
1. daphnetin + D-glucopyranose => daphnetin-8-glucoside + H2O (EC 2.4.1.-)
   no enzyme is linked to this step in the database
2. UDP-α-D-glucose + daphnetin => UDP + 4-O- β -D-glucosyl-daphnetin + H+ (EC 2.4.1.126)
   no enzyme is linked to this step in the database
3. S-adenosyl-L-methionine + daphnetin => S-adenosyl-L-homocysteine + 7-hydroxy-8-methoxycoumarin + H+ (EC 2.1.1.-)
   no enzyme is linked to this step in the database
4. UDP-α-D-glucose + daphnetin => UDP + 3-O-β-D-glucosyl-daphnetin + H+ (EC 2.4.1.91)
   enzyme: daphnetin 3-O-glucosyltransferase, encoded by Anaoc.0625s0005, Anaoc.0007s0033, Anaoc.0001s1796, Anaoc.0001s1810, Anaoc.0001s1805, Anaoc.0001s1808, Anaoc.0011s1185, Anaoc.0001s1797, Anaoc.0001s1803, Anaoc.0011s1184, Anaoc.0001s1795, Anaoc.0001s1809, Anaoc.0067s0017

Genes (13): Anaoc.0625s0005, Anaoc.0007s0033, Anaoc.0001s1796, Anaoc.0001s1810, Anaoc.0001s1805, Anaoc.0001s1808, Anaoc.0011s1185, Anaoc.0001s1797, Anaoc.0001s1803, Anaoc.0011s1184, Anaoc.0001s1795, Anaoc.0001s1809, Anaoc.0067s0017

This is the pathway daphnetin modification

Identifier: PWY-7055
Pathway class: Coumarins Biosynthesis
Linked pathways: daphnetin -> daphnin interconversion
Expected taxonomic range: Spermatophyta
Expected taxonomic range: Spermatophyta
References: PMID 18487633, 12480941, 10403826

Summary (from the reference record of this pathway):
Simple hydroxylated and methoxylated coumarins are widely distributed in plants as well as in microorganisms and animals. Contrary to that the more complex coumarins (e.g. bicoumarins) are often highly specific for certain plant families with only limited knowledge about their metabolic scope or physiological functions. Among the estimated 1000 natural occurring coumarins so far only a minority could be linked to metabolic activities in plants such as growth and development processes, or acting as peroxyl radical scavengers [PMID 12480941] and defense agents. Daphnetin (7,8-dihydroxycoumarin), the aglycone of daphnin, has been first isolated and characterized in Hydrangea macrophylla and later on shown to be present in other plant families as well (e.g. ). Daphnetin has been reported to undergo a variety of metabolic modifications. Besides position specific glycosylation in ring position 3 ([PMID 18487633]), 4 (), 7 () and 8 ( () daphnetin was also the exclusive substrate for a O-methyltransferase forming 7-hydroxy-8-methoxycoumarin (hydrangetin) ([PMID 12480941]). Interestingly, daphnetin had also been reported as a protein kinase inhibitor ([PMID 10403826]). The fact that its methoxylation modulated the kinase inhibition and as a result influenced cold acclimation and photosystem II excitation pressure in rye ([PMID 12480941]) has been discussed as a hormone-like signaling event () which has not been reported for coumarins before.
